AMP biosynthesis via de novo pathway in Thermococcus camini

Class: Purine metabolism. Proteins placed by automatic annotation (unreviewed entries).

Sub-pathway: AMP from IMP
Step 1 of 2: adenylosuccinate synthase (EC 6.3.4.4). Genes: purA (TIRI35C_1340, A0A7G2D7R3)
  IMP + L-aspartate + GTP = N(6)-(1,2-dicarboxyethyl)-AMP + GDP + phosphate + 2 H(+) [RHEA:15753]
Step 2 of 2: adenylosuccinate lyase (EC 4.3.2.2). Genes: purB (TIRI35C_1364, A0A7G2D9D3)
  N(6)-(1,2-dicarboxyethyl)-AMP = fumarate + AMP [RHEA:16853]
  (2S)-2-[5-amino-1-(5-phospho-beta-D-ribosyl)imidazole-4-carboxamido]succinate = 5-amino-1-(5-phospho-beta-D-ribosyl)imidazole-4-carboxamide + fumarate [RHEA:23920]
